A KEGG organism pathway
Organism: Luteolibacter sp. LG18 (Prokaryotes > Bacteria > Verrucomicrobiota > Luteolibacter)
Projected from a reference pathway through KEGG orthologs, so not all of it need apply to this organism.

[Reaction sequence 1]
Step 1: L-Aspartate => 4-Phospho-L-aspartate. ATP + L-Aspartate <=> ADP + 4-Phospho-L-aspartate (R00480, EC 2.7.2.4). Catalysed by aspartate kinase: lysC (llg_11480).
Step 2: 4-Phospho-L-aspartate => L-Aspartate 4-semialdehyde. L-Aspartate 4-semialdehyde + Orthophosphate + NADP+ <=> 4-Phospho-L-aspartate + NADPH + H+ (R02291, EC 1.2.1.11). Catalysed by aspartate-semialdehyde dehydrogenase: llg_09640.
Step 3: L-Aspartate 4-semialdehyde <=> L-Homoserine. L-Homoserine + NAD+ <=> L-Aspartate 4-semialdehyde + NADH + H+ (R01773, EC 1.1.1.3). Catalysed by homoserine dehydrogenase: llg_15420. Alternatively: L-Homoserine + NADP+ <=> L-Aspartate 4-semialdehyde + NADPH + H+ (R01775, EC 1.1.1.3). Catalysed by homoserine dehydrogenase: llg_15420.
Step 4: L-Homoserine => O-Phospho-L-homoserine. ATP + L-Homoserine <=> ADP + O-Phospho-L-homoserine (R01771, EC 2.7.1.39). Catalysed by homoserine kinase: thrB (llg_08550).
Step 5: O-Phospho-L-homoserine => L-Threonine. O-Phospho-L-homoserine + H2O <=> L-Threonine + Orthophosphate (R01466, EC 4.2.3.1). Catalysed by threonine synthase: llg_08540.

[Reaction sequence 2]
Step 1: Glycine + Lipoylprotein <=> [Protein]-S8-aminomethyldihydrolipoyllysine + CO2 (R03425, EC 1.4.4.2). Catalysed by glycine cleavage system P protein (glycine dehydrogenase): gcvP (llg_36390).
Step 2: [Protein]-S8-aminomethyldihydrolipoyllysine + Tetrahydrofolate <=> Dihydrolipoylprotein + 5,10-Methylenetetrahydrofolate + Ammonia (R04125, EC 2.1.2.10). Catalysed by glycine cleavage system T protein (aminomethyltransferase): gcvT (llg_36410).
Step 3: Dihydrolipoylprotein => Lipoylprotein. Dihydrolipoylprotein + NAD+ <=> Lipoylprotein + NADH + H+ (R03815, EC 1.8.1.4). Catalysed by dihydrolipoyl dehydrogenase: lpd (llg_12580).
Step 4: From the substrate of step 2: Glycine + Tetrahydrofolate => Ammonia + 5,10-Methylenetetrahydrofolate. Glycine + Tetrahydrofolate + NAD+ <=> 5,10-Methylenetetrahydrofolate + Ammonia + CO2 + NADH + H+ (R01221, EC 1.4.1.27). Catalysed by glycine cleavage system P protein (glycine dehydrogenase): gcvP; dihydrolipoyl dehydrogenase: lpd; glycine cleavage system T protein (aminomethyltransferase): gcvT; glycine cleavage system H protein: gcvH (llg_36400).

[Further reactions]
  Glycine <=> L-Serine. 5,10-Methylenetetrahydrofolate + Glycine + H2O <=> Tetrahydrofolate + L-Serine (R00945, EC 2.1.2.1). Catalysed by glycine hydroxymethyltransferase: llg_19260.
  L-Serine => Pyruvate. L-Serine <=> Pyruvate + Ammonia (R00220, EC 4.3.1.17, 4.3.1.19). Catalysed by L-serine dehydratase: sdaA (llg_09810); threonine dehydratase: ilvA-2 (llg_22370).
  3-Phospho-D-glycerate <=> 3-Phosphonooxypyruvate. 3-Phospho-D-glycerate + NAD+ <=> 3-Phosphonooxypyruvate + NADH + H+ (R01513, EC 1.1.1.95). Catalysed by D-3-phosphoglycerate dehydrogenase / 2-oxoglutarate reductase: serA (llg_29240).
  Glycine <=> L-2-Amino-3-oxobutanoic acid. Acetyl-CoA + Glycine <=> CoA + L-2-Amino-3-oxobutanoic acid (R00371, EC 2.3.1.29). Catalysed by glycine C-acetyltransferase: kbl (llg_10050).
  L-Threonine => 2-Oxobutanoate. L-Threonine <=> 2-Oxobutanoate + Ammonia (R00996, EC 4.3.1.19). Catalysed by threonine dehydratase: ilvA-2.
  L-Threonine => L-2-Amino-3-oxobutanoic acid. L-Threonine + NAD+ <=> L-2-Amino-3-oxobutanoic acid + NADH + H+ (R01465, EC 1.1.1.103). Catalysed by threonine 3-dehydrogenase: tdh (llg_13090).
  L-Serine => Phosphatidylserine. CDP-diacylglycerol + L-Serine <=> CMP + Phosphatidylserine (R01800, EC 2.7.8.8). Catalysed by CDP-diacylglycerol---serine O-phosphatidyltransferase: pssA-1 (llg_30490).
  L-Serine => L-Tryptophan. L-Serine + Indoleglycerol phosphate <=> L-Tryptophan + D-Glyceraldehyde 3-phosphate + H2O (R02722, EC 4.2.1.20). Catalysed by tryptophan synthase alpha chain: trpA (llg_25440); tryptophan synthase beta chain: trpB (llg_41700).
  D-Glycerate <=> Hydroxypyruvate. D-Glycerate + NAD+ <=> Hydroxypyruvate + NADH + H+ (R01388, EC 1.1.1.29). Catalysed by glycerate dehydrogenase: hprA (llg_32090).
  D-Glycerate => 2-Phospho-D-glycerate. D-Glycerate + ATP <=> 2-Phospho-D-glycerate + ADP (R08572, EC 2.7.1.165). Catalysed by glycerate 2-kinase: glxK (llg_39110).
  2-Phospho-D-glycerate <=> 3-Phospho-D-glycerate (R01518, EC 5.4.2.12). Catalysed by 2,3-bisphosphoglycerate-independent phosphoglycerate mutase: gpmI (llg_03890).

Name of this pathway: Glycine, serine and threonine metabolism - Luteolibacter sp. LG18
KEGG pathway lui00260
Class: Metabolism > Amino acid metabolism

[Modules complete in this genome]
  Threonine biosynthesis, aspartate => homoserine => threonine (M00018)
  Glycine cleavage system (M00621)
